One subsystem of Path2Models BMID000000140799, a genome-scale metabolic model of Arabidopsis thaliana: 21 reactions and 166 genes.
The model assigns no subsystems; reactions are grouped by the KEGG pathway of their KEGG reaction, so a group may be only a fragment of its pathway. Arrows are two-way because the pipeline did not curate directions.

1. D-fructose-1,6-bisphosphate D-glyceraldehyde-3-phosphate-lyase (glycerone-phosphate-forming), EC 4.1.2.13
   D-fructofuranose 1,6-bisphosphate(4-) <=> D-glyceraldehyde 3-phosphate + glycerone phosphate  (intracellular)
   Genes: PDE345 or FBA1 or FBA6 or FBA8 or FBA7 or FBA5 or FBA2 or FBA4
   KEGG R01068, R01070

2. ATP:D-fructose-6-phosphate 1-phosphotransferase, EC 2.7.1.11
   H(+) + D-fructofuranose 1,6-bisphosphate(4-) + ADP <=> ATP + beta-D-fructofuranose 6-phosphate(2-)  (intracellular)
   Genes: PFK5 or PFK3 or PFK1 or PFK6 or PFK2 or PFK7 or PFK4 or FBP or HCEF1 or AT5G64380
   KEGG R00756, R04779

3. D-Fructose-1,6-bisphosphate 1-phosphohydrolase, EC 3.1.3.11
   H2O + D-fructofuranose 1,6-bisphosphate(4-) <=> beta-D-fructofuranose 6-phosphate(2-) + phosphate  (intracellular)
   Genes: FBP or HCEF1 or AT5G64380 or PFK5 or PFK3 or PFK1 or PFK6 or PFK2 or PFK7 or PFK4
   KEGG R00762, R04780

4. Acetate:CoA ligase (AMP-forming), EC 6.2.1.1
   diphosphate(3-) + AMP + acetyl-CoA(4-) <=> CoA + acetate + ATP  (intracellular)
   Genes: ACS
   KEGG R00235

5. 3-Phosphoserine:2-oxoglutarate aminotransferase, EC 2.6.1.52
   2-oxoglutarate + O-phospho-L-serine <=> 3-phospho-hydroxypyruvate + L-glutamate  (intracellular)
   Genes: AT2G17630 or PSAT
   KEGG R04173

6. 3-Phospho-D-glycerate:NAD+ 2-oxidoreductase, EC 1.1.1.95
   H(+) + NADH(2-) + 3-phospho-hydroxypyruvate <=> 3-phospho-D-glycerate + NAD(+)  (intracellular)
   Genes: PGDH or AT3G19480 or EDA9
   KEGG R01513

7. 2-Phospho-D-glycerate 2,3-phosphomutase, EC 5.4.2.1, 5.4.2.4
   3-phospho-D-glycerate <=> 2-phospho-D-glycerate  (intracellular)
   Genes: iPGAM1 or AT1G22170 or PGM or iPGAM2 or AT3G50520 or AT5G04120 or AT5G22620
   KEGG R01518

8. 2-phospho-D-glycerate hydro-lyase (phosphoenolpyruvate-forming), EC 4.2.1.11
   H2O + phosphoenolpyruvate <=> 2-phospho-D-glycerate  (intracellular)
   Genes: ENO1 or ENOC or LOS2
   KEGG R00658

9. (S)-malate:NAD+ oxidoreductase, EC 1.1.1.299, 1.1.1.37, 1.1.1.38
   H(+) + NADH(2-) + oxaloacetate <=> NAD(+) + (S)-malate  (intracellular)
   Genes: c-NAD-MDH1 or mMDH1 or PMDH1 or mMDH2 or MDH or PMDH2 or c-NAD-MDH2 or c-NAD-MDH3
   KEGG R00342

10. D-Glycerate:NAD+ 2-oxidoreductase, EC 1.1.1.26, 1.1.1.29, 1.1.1.79, 1.1.1.81
   H(+) + NADH(2-) + 3-hydroxypyruvate <=> D-glycerate + NAD(+)  (intracellular)
   Genes: HPR or AT1G79870
   KEGG R01388

11. Formate:NAD+ oxidoreductase, EC 1.2.1.2
   formate + NAD(+) <=> NADH(2-) + CO(2)  (intracellular)
   Genes: FDH
   KEGG R00519

12. phosphate:oxaloacetate carboxy-lyase (adding phosphate;phosphoenolpyruvate-forming), EC 4.1.1.31
   H(+) + oxaloacetate + phosphate <=> CO(2) + H2O + phosphoenolpyruvate  (intracellular)
   Genes: PPC1 or PPC4 or PPC2 or PPC3 or PCK1 or PCK2
   KEGG R00345

13. pyruvate:ferredoxin 2-oxidoreductase (CoA-acetylating), EC 1.2.7.-, 1.2.7.1
   H(+) + CO(2) + reduced ferredoxin + acetyl-CoA(4-) <=> CoA + oxidized ferredoxin + pyruvate  (intracellular)
   Genes: PDH-E1 ALPHA or IAR4 or PDH-E1 BETA or EMB3003 or mtLPD1 or AT1G54220 or E1 ALPHA or AT2G34590 or AT3G13930 or LPD1 or mtLPD2 or LTA3 or AT4G16155 or MAB1
   KEGG R01196

14. ATP:pyruvate,water phosphotransferase, EC 2.7.9.2
   H2O + pyruvate + ATP <=> 2 H(+) + AMP + phosphoenolpyruvate + phosphate  (intracellular)
   Genes: PKp3 or AT2G36580 or AT3G04050 or PKP-ALPHA or AT3G25960 or AT3G49160 or AT3G52990 or AT3G55650 or AT3G55810 or AT4G26390 or AT5G08570 or PKP-BETA1 or AT5G56350 or AT5G63680
   KEGG R00199

15. methanol:NAD+ oxidoreductase, EC 1.1.1.244
   H(+) + NADH(2-) + formaldehyde <=> methanol + NAD(+)  (intracellular)
   Genes: AT1G05240 or AT1G05250 or RCI3 or PER4 or AT1G14550 or CAT3 or CAT1 or AT1G24110 or AT1G30870 or AT1G34510 or AT1G44970 or PER1 or AT1G49570 or AT1G68850 or AT1G71695 or AT1G77100 or AT2G18140 or AT2G18150 or AT2G18980 or AT2G22420 or AT2G24800 or AT2G34060 or AT2G35380 or AT2G37130 or AT2G38380 or AT2G38390 or AT2G39040 or AT2G41480 or AT2G43480 or AT3G01190 or AT3G03670 or AT3G17070 or AT3G21770 or AT3G28200 or AT3G32980 or PRXCA or PRXCB or AT3G49960 or AT3G50990 or Prx37 or AT4G08780 or AT4G11290 or AT4G16270 or AT4G17690 or PRXR1 or AT4G25980 or AT4G26010 or AT4G30170 or AT4G31760 or AT4G33420 or CAT2 or AT4G36430 or AT4G37520 or AT4G37530 or PRX52 or PA2 or AT5G06730 or AT5G14130 or AT5G15180 or AT5G17820 or AT5G19880 or AT5G19890 or RHS18 or AT5G24070 or AT5G39580 or AT5G40150 or PER64 or AT5G47000 or AT5G51890 or AT5G58390 or AT5G58400 or AT5G64100 or AT5G64110 or AT5G64120 or AT5G66390 or RHS19
   KEGG R00605

16. Methanol:oxygen oxidereductase, EC 1.1.3.13
   hydrogen peroxide + formaldehyde <=> methanol + dioxygen  (intracellular)
   Genes: AT1G05240 or AT1G05250 or RCI3 or PER4 or AT1G14550 or CAT3 or CAT1 or AT1G24110 or AT1G30870 or AT1G34510 or AT1G44970 or PER1 or AT1G49570 or AT1G68850 or AT1G71695 or AT1G77100 or AT2G18140 or AT2G18150 or AT2G18980 or AT2G22420 or AT2G24800 or AT2G34060 or AT2G35380 or AT2G37130 or AT2G38380 or AT2G38390 or AT2G39040 or AT2G41480 or AT2G43480 or AT3G01190 or AT3G03670 or AT3G17070 or AT3G21770 or AT3G28200 or AT3G32980 or PRXCA or PRXCB or AT3G49960 or AT3G50990 or Prx37 or AT4G08780 or AT4G11290 or AT4G16270 or AT4G17690 or PRXR1 or AT4G25980 or AT4G26010 or AT4G30170 or AT4G31760 or AT4G33420 or CAT2 or AT4G36430 or AT4G37520 or AT4G37530 or PRX52 or PA2 or AT5G06730 or AT5G14130 or AT5G15180 or AT5G17820 or AT5G19880 or AT5G19890 or RHS18 or AT5G24070 or AT5G39580 or AT5G40150 or PER64 or AT5G47000 or AT5G51890 or AT5G58390 or AT5G58400 or AT5G64100 or AT5G64110 or AT5G64120 or AT5G66390 or RHS19
   KEGG R00608

17. methanol:ferricytochrome-c oxidoreductase, EC 1.1.2.7
   2 H(+) + 2 ferrocytochrome c + formaldehyde <=> methanol + 2 ferricytochrome c  (intracellular)
   Genes: AT1G05240 or AT1G05250 or RCI3 or PER4 or AT1G14550 or CAT3 or CAT1 or AT1G24110 or AT1G30870 or AT1G34510 or AT1G44970 or PER1 or AT1G49570 or AT1G68850 or AT1G71695 or AT1G77100 or AT2G18140 or AT2G18150 or AT2G18980 or AT2G22420 or AT2G24800 or AT2G34060 or AT2G35380 or AT2G37130 or AT2G38380 or AT2G38390 or AT2G39040 or AT2G41480 or AT2G43480 or AT3G01190 or AT3G03670 or AT3G17070 or AT3G21770 or AT3G28200 or AT3G32980 or PRXCA or PRXCB or AT3G49960 or AT3G50990 or Prx37 or AT4G08780 or AT4G11290 or AT4G16270 or AT4G17690 or PRXR1 or AT4G25980 or AT4G26010 or AT4G30170 or AT4G31760 or AT4G33420 or CAT2 or AT4G36430 or AT4G37520 or AT4G37530 or PRX52 or PA2 or AT5G06730 or AT5G14130 or AT5G15180 or AT5G17820 or AT5G19880 or AT5G19890 or RHS18 or AT5G24070 or AT5G39580 or AT5G40150 or PER64 or AT5G47000 or AT5G51890 or AT5G58390 or AT5G58400 or AT5G64100 or AT5G64110 or AT5G64120 or AT5G66390 or RHS19
   KEGG R01146

18. O-phospho-L-serine phosphohydrolase, EC 3.1.3.2, 3.1.3.26, 3.1.3.3, 3.1.3.8
   H2O + O-phospho-L-serine <=> L-serine + phosphate  (intracellular)
   Genes: PSP
   KEGG R00582

19. L-Serine:glyoxylate aminotransferase, EC 2.6.1.45
   L-serine + glyoxylate <=> glycine + 3-hydroxypyruvate  (intracellular)
   Genes: AGT or SHM6 or SHM7 or EDA36 or SHM4 or SHM3 or SHM1 or SHM2
   KEGG R00588

20. 5,10-Methylenetetrahydrofolate:glycine hydroxymethyltransferase, EC 2.1.2.1
   (6R)-5,10-methylenetetrahydrofolate + H2O + glycine <=> L-serine + (6S)-5,6,7,8-tetrahydrofolate  (intracellular)
   Genes: SHM6 or SHM7 or EDA36 or SHM4 or SHM3 or SHM1 or SHM2 or AT1G11860
   KEGG R00945

21. Hydrogen:Coenzyme F420 oxidoreductase, EC 1.12.98.1
   H(+) + reduced coenzyme F420 <=> H(+) + coenzyme gamma-F420-2(4-) + H2  (intracellular)
   Genes: HCAR
   KEGG R03025

Subsystem: Methane metabolism